# Cell cycle organisation > cytokinesis > cell-plate formation > phragmoplastin-interacting factor (PHIP1)

Organism: Micromonas commoda
Source: MapMan bin assignment (PLAZA 5.0)

Genes assigned to this bin (1):
- MCO04G213

Identifier: 13.4.2.7
Parent bin: Cell cycle organisation > cytokinesis > cell-plate formation
